Organism: Nakamurella antarctica. Proteins placed by automatic annotation (unreviewed entries).

Member: coproporphyrin ferrochelatase (EC 4.99.1.9). Genes: cpfC (EH165_10060, A0A3G8ZM47)
  Fe-coproporphyrin III + 2 H(+) = coproporphyrin III + Fe(2+) [RHEA:49572]

Pathway: protoheme biosynthesis (porphyrin-containing compound metabolism) in Nakamurella antarctica.
